Glycerol degradation via glycerol kinase pathway in Treponema pedis str. T A4

Class: Polyol metabolism. Proteins placed by automatic annotation (unreviewed entries).

Sub-pathway: sn-glycerol 3-phosphate from glycerol
Step 1 of 1: glycerol kinase (EC 2.7.1.30). Genes: glpK (TPE_2255, S6A903)
  glycerol + ATP = sn-glycerol 3-phosphate + ADP + H(+) [RHEA:21644]
